Organism: Nocardia ignorata. Proteins placed by automatic annotation (unreviewed entries).

Member: 2-phospho-L-lactate transferase (EC 2.7.8.28). Genes: fbiA (DFR75_1011332, A0A4R6PUJ4)
  enolpyruvoyl-2-diphospho-5'-guanosine + 7,8-didemethyl-8-hydroxy-5-deazariboflavin = dehydro coenzyme F420-0 + GMP + H(+) [RHEA:27510]
Member: phosphoenolpyruvate guanylyltransferase (EC 2.7.7.105). Genes: fbiD (DFR75_101903, A0A4R6PUP9)
  phosphoenolpyruvate + GTP + H(+) = enolpyruvoyl-2-diphospho-5'-guanosine + diphosphate [RHEA:30519]
Member: coenzyme F420-0:L-glutamate ligase (EC 6.3.2.31); coenzyme F420-1:gamma-L-glutamate ligase (EC 6.3.2.34); dehydro coenzyme F420 reductase (EC 1.3.8.17). Genes: fbiB (DFR75_1011331, A0A4R6PTM0)
  oxidized coenzyme F420-0 + GTP + L-glutamate = oxidized coenzyme F420-1 + GDP + phosphate + H(+) [RHEA:30555]
  oxidized coenzyme F420-1 + GTP + L-glutamate = oxidized coenzyme F420-2 + GDP + phosphate + H(+) [RHEA:30523]
  oxidized coenzyme F420-0 + FMN + H(+) = dehydro coenzyme F420-0 + FMNH2 [RHEA:60360]

Pathway: coenzyme F420 biosynthesis (cofactor biosynthesis) in Nocardia ignorata.
